MapMan bin: Cytoskeleton organisation > microfilament network > actin-membrane compartment interaction > NET-type actin-membrane nexus protein families > actin-binding protein (NET3)
Species: Solanum lycopersicum
Database: MapMan bin assignment (PLAZA 5.0)
Identifier: 20.2.5.1.3
Parent bin: Cytoskeleton organisation > microfilament network > actin-membrane compartment interaction > NET-type actin-membrane nexus protein families

Genes assigned to this bin (1):
- LOC101259880 (protein NETWORKED 3C)
